A KEGG organism pathway
Organism: Moritella marina (Prokaryotes > Bacteria > other Gammaproteobacteria > Moritella)
The steps and any description are KEGG's general ones. This genome's genes are matched to them by orthology.
Only part of this genome's gene assignments is listed here.

Reactions:
  L-Methionine => S-Adenosyl-L-methionine. Orthophosphate + Diphosphate + S-Adenosyl-L-methionine <=> ATP + L-Methionine + H2O (R00177, EC 2.5.1.6). Catalysed by S-adenosylmethionine synthetase: FR932_00695.
  3-Dehydroshikimate => 3,5-Dehydroshikimate. 3-Dehydroshikimate + NADP+ <=> 3,5-Dehydroshikimate + NADPH + H+ (R12885, EC 1.1.1.25). Catalysed by shikimate dehydrogenase: aroE (FR932_18385).

This pathway is Biosynthesis of various plant secondary metabolites - Moritella marina.
KEGG pathway mmaa00999
Class: Metabolism > Biosynthesis of other secondary metabolites
